A KEGG organism pathway
Organism: Acinetobacter oleivorans (Prokaryotes > Bacteria > other Gammaproteobacteria > Acinetobacter)
Derived from the reference map by orthology, which does not show that the pathway is active here.

Genes
AOLE_19325: peptidyl-prolyl cis-trans isomerase [K03767; EC 5.2.1.8]

This pathway is Viral life cycle - HIV-1 - Acinetobacter oleivorans.
KEGG pathway acd03250
Class: Genetic Information Processing > Information processing in viruses
